# Photosynthesis > photophosphorylation > photosystem I > PS-I complex

Organism: Utricularia gibba
Source: MapMan bin assignment (PLAZA 5.0)

Photosynthesis > photophosphorylation > photosystem I > PS-I complex > component PsaK (1):
- unitig_61.g26080

Photosynthesis > photophosphorylation > photosystem I > PS-I complex > component PsaL (2):
- unitig_60.g25573
- unitig_0.g420

Photosynthesis > photophosphorylation > photosystem I > PS-I complex > component PsaN (1):
- unitig_899.g14682

Photosynthesis > photophosphorylation > photosystem I > PS-I complex > component PsaO (2):
unitig_88.g27645 unitig_0.g1472

Photosynthesis > photophosphorylation > photosystem I > PS-I complex > apoprotein component PsaB (2):
- unitig_87.g27946
- unitig_91.g26501

Photosynthesis > photophosphorylation > photosystem I > PS-I complex > component PsaD (2):
- unitig_699.g19993
- unitig_747.g21095

Photosynthesis > photophosphorylation > photosystem I > PS-I complex > component PsaE (3):
unitig_699.g19325 unitig_85.g27272 unitig_22.g6316

Photosynthesis > photophosphorylation > photosystem I > PS-I complex > component PsaF (1):
unitig_92.g28186

Photosynthesis > photophosphorylation > photosystem I > PS-I complex > component PsaG (2):
unitig_37.g11908, unitig_92.g28271

Photosynthesis > photophosphorylation > photosystem I > PS-I complex > component PsaH (2):
unitig_0.g2124, unitig_747.g21485

Identifier: 1.1.4.2
Parent bin: Photosynthesis > photophosphorylation > photosystem I
Child terms with annotated genes: Photosynthesis > photophosphorylation > photosystem I > PS-I complex > component PsaK (1); Photosynthesis > photophosphorylation > photosystem I > PS-I complex > component PsaL (2); Photosynthesis > photophosphorylation > photosystem I > PS-I complex > component PsaN (1); Photosynthesis > photophosphorylation > photosystem I > PS-I complex > component PsaO (2); Photosynthesis > photophosphorylation > photosystem I > PS-I complex > apoprotein component PsaB (2); Photosynthesis > photophosphorylation > photosystem I > PS-I complex > component PsaD (2); Photosynthesis > photophosphorylation > photosystem I > PS-I complex > component PsaE (3); Photosynthesis > photophosphorylation > photosystem I > PS-I complex > component PsaF (1); Photosynthesis > photophosphorylation > photosystem I > PS-I complex > component PsaG (2); Photosynthesis > photophosphorylation > photosystem I > PS-I complex > component PsaH (2)
